Organism: Chryseobacterium piscium. Proteins placed by automatic annotation (unreviewed entries).

Member: glutathione gamma-glutamate hydrolase (EC 3.4.19.13); gamma-glutamyltransferase (EC 2.3.2.2). Genes: ggt (DRF62_06145, A0A3D9BPV4)
  an S-substituted glutathione + H2O = an S-substituted L-cysteinylglycine + L-glutamate [RHEA:59468]
  an N-terminal (5-L-glutamyl)-[peptide] + an alpha-amino acid = 5-L-glutamyl amino acid + an N-terminal L-alpha-aminoacyl-[peptide] [RHEA:23904]
  glutathione + H2O = L-cysteinylglycine + L-glutamate [RHEA:28807]

Pathway: glutathione metabolism (sulfur metabolism) in Chryseobacterium piscium.
